Guanine degradation in Maudiozyma barnettii

Class: Purine metabolism. Proteins placed by automatic annotation (unreviewed entries).

Sub-pathway: xanthine from guanine
Step 1 of 1: guanine deaminase (EC 3.5.4.3). Genes: KABA2_07S08294 (A0A8H2VI88)
  guanine + H2O + H(+) = xanthine + NH4(+) [RHEA:14665]
